Terpenoid biosynthesis in Parastagonospora nodorum SN15

Class: Secondary metabolite biosynthesis. Proteins placed by automatic annotation (unreviewed entries).

Member: 4-hydroxybenzoate polyprenyltransferase (EC 2.5.1.39). Genes: JI435_053040 (A0A7U2I3T2)
  an all-trans-polyprenyl diphosphate + 4-hydroxybenzoate = a 4-hydroxy-3-(all-trans-polyprenyl)benzoate + diphosphate [RHEA:44504]
